Carbon fixation in photosynthetic organisms - Natronomonas pharaonis
KEGG pathway nph00710
Organism: Natronomonas pharaonis (Prokaryotes > Archaea > Methanobacteriota > Natronomonas)
The steps and any description are KEGG's general ones. This genome's genes are matched to them by orthology.
Class: Metabolism > Energy metabolism

[Reductive pentose phosphate cycle (Calvin cycle) (module M00165, partly present)]
1) CO2 + D-Ribulose 1,5-bisphosphate => 3-Phospho-D-glycerate. D-Ribulose 1,5-bisphosphate + CO2 + H2O <=> 2 3-Phospho-D-glycerate (R00024, EC 4.1.1.39). Catalysed by ribulose-bisphosphate carboxylase large chain: rbcL (NP_2770A).
2) 3-Phospho-D-glycerate => 3-Phospho-D-glyceroyl phosphate. ATP + 3-Phospho-D-glycerate <=> ADP + 3-Phospho-D-glyceroyl phosphate (R01512, EC 2.7.2.3). Catalysed by phosphoglycerate kinase: pgk (NP_4130A).
3) 3-Phospho-D-glyceroyl phosphate => D-Glyceraldehyde 3-phosphate. D-Glyceraldehyde 3-phosphate + Orthophosphate + NAD+ <=> 3-Phospho-D-glyceroyl phosphate + NADH + H+ (R01061, EC 1.2.1.59). Catalysed by glyceraldehyde-3-phosphate dehydrogenase (NAD(P)+) (phosphorylating): gap (NP_0012A). Alternatively: D-Glyceraldehyde 3-phosphate + Orthophosphate + NADP+ <=> 3-Phospho-D-glyceroyl phosphate + NADPH + H+ (R01063, EC 1.2.1.59). Catalysed by glyceraldehyde-3-phosphate dehydrogenase (NAD(P)+) (phosphorylating): gap.
4) D-Glyceraldehyde 3-phosphate <=> Glycerone phosphate (R01015, EC 5.3.1.1). Catalysed by triosephosphate isomerase (TIM): tpiA1 (NP_2182A), tpiA2 (NP_3716A).
5) D-Glyceraldehyde 3-phosphate + Glycerone phosphate => D-Fructose 1,6-bisphosphate. D-Fructose 1,6-bisphosphate <=> Glycerone phosphate + D-Glyceraldehyde 3-phosphate (R01068, EC 4.1.2.13). Catalysed by fructose-bisphosphate aldolase, class I: fba1 (NP_1594A).
6) D-Fructose 1,6-bisphosphate => D-Fructose 6-phosphate. D-Fructose 1,6-bisphosphate + H2O <=> D-Fructose 6-phosphate + Orthophosphate (R00762, EC 3.1.3.11). Catalysed by fructose-1,6-bisphosphatase I: fbp (NP_1592A).
7) D-Fructose 6-phosphate + D-Glyceraldehyde 3-phosphate => D-Erythrose 4-phosphate + D-Xylulose 5-phosphate. Reaction R01067. No gene is listed for this step.
8) D-Erythrose 4-phosphate + Glycerone phosphate => Sedoheptulose 1,7-bisphosphate. Sedoheptulose 1,7-bisphosphate <=> Glycerone phosphate + D-Erythrose 4-phosphate (R01829, EC 4.1.2.13). Catalysed by fructose-bisphosphate aldolase, class I: fba1.
9) From the product of step 7: D-Erythrose 4-phosphate + D-Fructose 6-phosphate => Sedoheptulose 7-phosphate + D-Glyceraldehyde 3-phosphate. Reaction R08575. No gene is listed for this step.
10) From the product of step 8: Sedoheptulose 1,7-bisphosphate => Sedoheptulose 7-phosphate. Reaction R01845. No gene is listed for this step.
11) Sedoheptulose 7-phosphate + D-Glyceraldehyde 3-phosphate => D-Ribose 5-phosphate + D-Xylulose 5-phosphate. Reaction R01641. No gene is listed for this step.
12) D-Ribose 5-phosphate <=> D-Ribulose 5-phosphate (R01056, EC 5.3.1.6). Catalysed by ribose 5-phosphate isomerase A: rpiA (NP_0786A).
13) From the product of step 11: D-Xylulose 5-phosphate => D-Ribulose 5-phosphate. Reaction R01529. No gene is listed for this step.
14) D-Ribulose 5-phosphate => D-Ribulose 1,5-bisphosphate. Reaction R01523. No gene is listed for this step.

[Further reactions]
Oxaloacetate => (S)-Malate. (S)-Malate + NAD+ <=> Oxaloacetate + NADH + H+ (R00342, EC 1.1.1.37). Catalysed by malate dehydrogenase: mdh (NP_0498A).
(S)-Malate <=> Pyruvate + CO2. (S)-Malate + NADP+ <=> Pyruvate + CO2 + NADPH + H+ (R00216, EC 1.1.1.40). Catalysed by malate dehydrogenase (oxaloacetate-decarboxylating)(NADP+): maeB1 (NP_0132A), maeB2 (NP_1772A).
